HLA-DPB1
Organism: Homo sapiens
Evidence: text mining, prediction, high-throughput screens or automatic expansion of pathway diagrams; not curated as such by hand
Identifier: P04440
Protein name: HLA class II histocompatibility antigen, DP beta 1 chain

Text-mined or predicted regulation:
- Transcription factors without a cited paper, each regulates transcription of HLA-DPB1: BATF, BCL11A, CHD2, EBF1, EP300, MAFK, MEF2A, NANOG, NFKB1, PAX5, PBX3, POU2F2, RAD21, SMC3, SP1, SPI1, SRF, STAT3, TAF1, TFAP2C, USF2, YY1, ZEB1 [ENCODE-distal]; CEBPA, E2F1, EGR1, FOS [PAZAR, DoRothEA confidence D]; CTCF [ENCODE-distal, PAZAR, DoRothEA confidence D]; MYC [RegNetwork, TRED, DoRothEA confidence D]; TBP [ENCODE-distal, ENCODE-proximal]